MapMan bin: Chromatin organisation > nucleosome remodeling > other chromatin remodeling activities > SSO1653-like group > chromatin remodeling factor (SHPRH)
Species: Avicennia marina
Database: MapMan bin assignment (PLAZA 5.0)
Identifier: 12.4.8.2.1
Parent bin: Chromatin organisation > nucleosome remodeling > other chromatin remodeling activities > SSO1653-like group

Genes assigned to this bin (2):
- MSTRG.20517
- MSTRG.8874
